Alpha-ribazole biosynthesis in Streptomyces chartreusis

Class: Nucleoside biosynthesis. Proteins placed by automatic annotation (unreviewed entries).

Sub-pathway: alpha-ribazole from 5,6-dimethylbenzimidazole
Step 1 of 2: nicotinate-nucleotide--dimethylbenzimidazole phosphoribosyltransferase (EC 2.4.2.21). Genes: cobT (HUT05_39045, A0A7H8TIF6), cobT (HUT05_34980, A0A7H8TJ65)
  5,6-dimethylbenzimidazole + nicotinate beta-D-ribonucleotide = alpha-ribazole 5'-phosphate + nicotinate + H(+) [RHEA:11196]
